Streptomycin biosynthesis in unclassified Akkermansia (metagenomic species pangenome msp_0411)
Subsystem of Gut microbiome atlas model msp_0411, a genome-scale metabolic model of unclassified Akkermansia (metagenomic species pangenome msp_0411). It holds 6 reactions.
The model file names no subsystems; reactions are grouped by the subsystem or pathway that their identifiers have in BiGG, VMH, KEGG or MetaCyc, so a group may be only a fragment of its pathway.

reaction | equation | compartment | EC | gene rule | PMID
ATP:D-glucose 6-phosphotransferase | ATP + D-Glucose => ADP + D-glucose-6-phosphate | cytosol | 2.7.1.1, 2.7.1.2 | - | -
myo-Inositol:NAD+ 2-oxidoreductase | NADH + H+ + 2-Inosose => NAD + L-Inositol | cytosol | 1.1.1.18 | - | -
1D-myo-Inositol 3-phosphate phosphahydrolase | H2O + Inositol 3-phosphate => Phosphate + H+ + L-Inositol | cytosol | 3.1.3.25 | - | -
dTTP:alpha-D-glucose-1-phosphate thymidylyltransferase | Glucose-1-phosphate + TTP <=> PPi + dTDPglucose | cytosol | 2.7.7.24, 2.7.7.33 | - | -
dTDPglucose 4,6-hydro-lyase | dTDPglucose => H2O + dTDP-4-oxo-6-deoxy-D-glucose | cytosol | 4.2.1.46 | - | -
dTDP-6-deoxy-L-mannose:NADP+ 4-oxidoreductase | NADPH + H+ + dTDP-4-oxo-L-rhamnose => NADP + dTDP-rhamnose | cytosol | 1.1.1.133 | - | -